# Cysteine and methionine metabolism - Kitasatospora camelliae
KEGG pathway kcm00270
Organism: Kitasatospora camelliae (Prokaryotes > Bacteria > Actinomycetota > Kitasatospora)
Derived from the reference map by orthology, which does not show that the pathway is active here.
Only part of this genome's gene assignments is listed here.
Class: Metabolism > Amino acid metabolism

[Methionine degradation (module M00035, partly present)]
(1) L-Methionine => S-Adenosyl-L-methionine. Orthophosphate + Diphosphate + S-Adenosyl-L-methionine <=> ATP + L-Methionine + H2O (R00177, EC 2.5.1.6). Catalysed by S-adenosylmethionine synthetase: metK (ABWK59_28885).
(2) S-Adenosyl-L-methionine => S-Adenosyl-L-homocysteine. S-Adenosyl-L-methionine + DNA cytosine <=> S-Adenosyl-L-homocysteine + 5-Methylcytosine in DNA (R04858, EC 2.1.1.37). Catalysed by DNA (cytosine-5)-methyltransferase 1: ABWK59_10800.
(3) S-Adenosyl-L-homocysteine => L-Homocysteine. S-Adenosyl-L-homocysteine + H2O <=> Adenosine + L-Homocysteine (R00192, EC 3.13.2.1). Catalysed by adenosylhomocysteinase: ahcY (ABWK59_13610).
(4) L-Serine + L-Homocysteine => L-Cystathionine. Reaction R01290.

[Further reactions]
  L-Homoserine => O-Phospho-L-homoserine. ATP + L-Homoserine <=> ADP + O-Phospho-L-homoserine (R01771, EC 2.7.1.39). Catalysed by homoserine kinase: thrB (ABWK59_21995).
  L-Cystathionine => L-Homocysteine. L-Cystathionine + H2O <=> L-Homocysteine + Ammonia + Pyruvate (R01286, EC 4.4.1.13). Catalysed by cysteine-S-conjugate beta-lyase: metC (ABWK59_25885).
  L-Homocysteine => L-Methionine. 5-Methyltetrahydrofolate + L-Homocysteine <=> Tetrahydrofolate + L-Methionine (R00946, EC 2.1.1.13). Catalysed by 5-methyltetrahydrofolate--homocysteine methyltransferase: metH (ABWK59_27875).
  O-Acetyl-L-serine + Hydrogen sulfide => L-Cysteine. O-Acetyl-L-serine + Hydrogen sulfide <=> L-Cysteine + Acetate (R00897, EC 2.5.1.47). Catalysed by cysteine synthase: ABWK59_07750.
  L-Homocysteine => L-Methionine. S-Methyl-L-methionine + L-Homocysteine <=> 2 L-Methionine (R11063, EC 2.1.1.10). Catalysed by homocysteine S-methyltransferase: mmuM (ABWK59_07430).
  2-Oxobutanoate <=> (S)-2-Aminobutanoate. (S)-2-Aminobutanoate + 2-Oxoglutarate <=> 2-Oxobutanoate + L-Glutamate (R10991, EC 2.6.1.42). Catalysed by branched-chain amino acid aminotransferase: ABWK59_28465.
  (S)-2-Aminobutanoate => gamma-L-Glutamyl-L-2-aminobutyrate. ATP + L-Glutamate + (S)-2-Aminobutanoate <=> ADP + Orthophosphate + gamma-L-Glutamyl-L-2-aminobutyrate (R10993, EC 6.3.2.2). Catalysed by glutamate---cysteine ligase: egtA (ABWK59_27490).
  L-Cysteine <=> Pyruvate. L-Cysteine + H2O <=> Hydrogen sulfide + Pyruvate + Ammonia (R00782, EC 4.4.1.13). Catalysed by cysteine-S-conjugate beta-lyase: metC.
  3-Sulfino-L-alanine => 3-Sulfinylpyruvate. 3-Sulfino-L-alanine + 2-Oxoglutarate <=> 3-Sulfinylpyruvate + L-Glutamate (R02619, EC 2.6.1.1). Catalysed by aspartate aminotransferase: ABWK59_13850.
  Mercaptopyruvate => Pyruvate. Mercaptopyruvate + Thioredoxin <=> Hydrogen sulfide + Pyruvate + Thioredoxin disulfide (R03105, EC 2.8.1.2). Catalysed by thiosulfate/3-mercaptopyruvate sulfurtransferase: ABWK59_23610, ABWK59_29470.
  L-Cysteine <=> Mercaptopyruvate. L-Cysteine + 2-Oxoglutarate <=> Mercaptopyruvate + Glutamate (R00896, EC 2.6.1.1). Catalysed by aspartate aminotransferase: ABWK59_13850.
  L-Cysteate <=> 3-Sulfopyruvate. L-Cysteate + 2-Oxoglutarate <=> 3-Sulfopyruvate + L-Glutamate (R02433, EC 2.6.1.1). Catalysed by aspartate aminotransferase: ABWK59_13850.
  L-Cystine => Thiocysteine. L-Cystine + H2O <=> Pyruvate + Ammonia + Thiocysteine (R02408, EC 4.4.1.13). Catalysed by cysteine-S-conjugate beta-lyase: metC.
  O-Phospho-L-serine <=> 3-Phosphonooxypyruvate. O-Phospho-L-serine + 2-Oxoglutarate <=> 3-Phosphonooxypyruvate + L-Glutamate (R04173, EC 2.6.1.52). Catalysed by phosphoserine aminotransferase: serC (ABWK59_19645).
  3-Phosphonooxypyruvate <=> 3-Phospho-D-glycerate. 3-Phospho-D-glycerate + NAD+ <=> 3-Phosphonooxypyruvate + NADH + H+ (R01513, EC 1.1.1.95). Catalysed by D-3-phosphoglycerate dehydrogenase / 2-oxoglutarate reductase: serA (ABWK59_22520).
  O-Phospho-L-serine => L-Cysteine. O-Phospho-L-serine + Hydrogen sulfide <=> L-Cysteine + Orthophosphate (R07274, EC 2.5.1.47). Catalysed by cysteine synthase: ABWK59_07750.
